# RNA polymerase - Halomonas campaniensis
KEGG pathway hcs03020
Organism: Halomonas campaniensis (Prokaryotes > Bacteria > other Gammaproteobacteria > Halomonas)
The steps and any description are KEGG's general ones. This genome's genes are matched to them by orthology.
Class: Genetic Information Processing > Transcription

Genes
* rpoB (FF32_07145): DNA-directed RNA polymerase subunit beta [K03043; EC 2.7.7.6]
* FF32_07150: DNA-directed RNA polymerase subunit beta' [K03046; EC 2.7.7.6]
* FF32_07305: DNA-directed RNA polymerase subunit alpha [K03040; EC 2.7.7.6]
* FF32_05890: DNA-directed RNA polymerase subunit omega [K03060; EC 2.7.7.6]
